Organism: Physcomitrium patens
Source: MapMan bin assignment (MapMan store resource 542)

Genes assigned to this bin (1):
- pp3c3_11220v3.1

MapMan bin: Chromatin organisation > nucleosome remodeling > other chromatin remodeling activities > SSO1653-like group > chromatin remodeling factor (Mot1)
Identifier: 12.4.8.2.2
Parent bin: Chromatin organisation > nucleosome remodeling > other chromatin remodeling activities > SSO1653-like group
